One subsystem of 2027290.27 (emmamglass/ProbioticsAndWomensHealth), a genome-scale metabolic model of Providencia huaxiensis: 13 reactions and 15 genes.
The model file names no subsystems; reactions are grouped by the subsystem or pathway that their identifiers have in BiGG, VMH, KEGG or MetaCyc, so a group may be only a fragment of its pathway.
The model names genes by KEGG entries, such as nno:NONO_c44050. These are probably homologs, not this organism's own genes.

- Catechol + O2 -> 2-Hydroxymuconic semialdehyde + H+ in the cytosol. Catechol:oxygen 2,3-oxidoreductase(decyclizing) (EC 1.13.11.2), encoded by nno:NONO_c44050 or mmai:sS8_2508.
- H2O + 2-Hydroxymuconic semialdehyde -> Formate + H+ + Oxopent-4-enoate in the cytosol. 2-Hydroxymuconate-Semialdehyde Formylhydrolase (EC 3.7.1.9), encoded by azo:azo1968.
- 3-Sulfocatechol + H2O + O2 -> Sulfite + 2-Hydroxymuconate + 2 H+ in the cytosol. 2,3-dihydroxybenzenesulfonate 2,3-dioxygenase (EC 1.13.11.2), encoded by nno:NONO_c44050 or mmai:sS8_2508.
- 4-Carboxy-4-hydroxy-2-oxoadipate <-> 4-Oxalomesaconate + H2O in the cytosol. 2-Hydroxy-4-oxobutane-1,2,4-tricarboxylate 2,3-hydro-lyase (EC 4.2.1.83), encoded by pse:NH8B_3548.
- 4-Oxalomesaconate <-> 4-Carboxy-2-hydroxyhexa-2,4-dienedioate in the cytosol. rxn07630 (EC 5.3.3.10), encoded by pig:EGT29_21015.
- 3-Hydroxypimelyl-CoA + NAD <-> 3-Ketopimelyl-CoA + NADH + H+ in the cytosol. 3-hydroxypimeloyl-CoA:NAD+ oxidoreductase (EC 1.1.1.259), encoded by prq:CYG50_02435 or prq:CYG50_13155.
- CoA + 3-Ketopimelyl-CoA <-> Acetyl-CoA + Glutaryl-CoA in the cytosol. dicarboxylate 3oxoacyl-coa thiolase (c7:0) (EC 2.3.1.-), encoded by prq:CYG50_13160 or prq:CYG50_02430.
- Parapyruvate <-> 2 Pyruvate in the cytosol. 4-Hydroxy-4-Methyl-2-Oxoglutarate Pyruvate-Lyase (Pyruvate-Forming) (EC 4.1.3.17), encoded by ebt:EBL_c07060 or mll:B1R94_23490 or stre:GZL_00903.
- 4-Carboxy-4-hydroxy-2-oxoadipate <-> Pyruvate + Oxaloacetate in the cytosol. 4-Carboxy-4-Hydroxy-2-Oxoadipate Oxaloacetate-Lyase (Pyruvate-Forming) (EC 4.1.3.17), encoded by ebt:EBL_c07060 or mll:B1R94_23490 or stre:GZL_00903.
- NADH + O2 + H+ + Benzoate -> cis-1,2-dihydroxybenzoate + NAD in the cytosol. benzoate 1,2-dioxygenase (EC 1.14.12.10), encoded by suld:B5M07_19095.
- NADPH + O2 + H+ + Benzoate -> NADP + cis-1,2-dihydroxybenzoate in the cytosol. rxn03898 (EC 1.14.12.10), encoded by suld:B5M07_19095.
- 3-oxoadipate-enol-lactone + H2O <-> 3-Oxoadipate + H+ in the cytosol. 4-Carboxymethylbut-3-en-4-olide enol-lactonohydrolase (EC 3.1.1.24), encoded by pasa:BAOM_0803.
- NADPH + H+ + Acetoacetyl-CoA <-> NADP + (S)-3-Hydroxybutyryl-CoA in the cytosol. (S)-3-Hydroxybutanoyl-CoA:NADP+ oxidoreductase (EC 1.1.1.157), encoded by prq:CYG50_15065.

Subsystem: Benzoate degradation